brassinosteroid biosynthesis II

Organism: Spirodela polyrhiza
Source: SpirodelaCyc enzyme list, placed on PMN pathways by enzyme name (computationally predicted pathway/genome database)

Reactions in order:
1. campesterol => campest-4-en-3β-ol (EC 5.3.3.1; RXN-709)
   no enzyme is linked to this step in the database
2. campest-4-en-3β-ol + NAD+ => campest-4-en-3-one + NADH + H+ (EC 1.1.1.357; RXN-710)
   no enzyme is linked to this step in the database
3. H+ + campest-4-en-3-one + dioxygen + NADPH => (22α)-hydroxy-campest-4-en-3-one + H2O + NADP+ (EC 1.14.13; RXN-4231)
   enzyme: campest-4-en-3-one hydroxylase, encoded by SPIPO2G0104100, SPIPO10G0030400
4. H+ + campesterol + dioxygen + NADPH => (22α)-hydroxy-campesterol + H2O + NADP+ (EC 1.14.13; RXN-4225)
   enzyme: campesterol,NADPH:oxygen oxidoreductase, encoded by SPIPO2G0104100, SPIPO10G0030400
5. (22α)-hydroxy-campesterol + an oxidized electron carrier => (22α)-hydroxy-campest-4-en-3-one + a reduced two electron carrier (EC 1.1.99; RXN-4226)
   no enzyme is linked to this step in the database
6. H+ + (22α)-hydroxy-campest-4-en-3-one + NADPH => (22S,24R)-22-hydroxy-5α-ergostan-3-one + NADP+ (EC 1.3.1; RXN-4229)
   no enzyme is linked to this step in the database
   follows step 3
7. H+ + campest-4-en-3-one + NADPH => (5α)-campestan-3-one + NADP+ (EC 1.3.1; RXN-711)
   no enzyme is linked to this step in the database
   follows step 2
8. H+ + (5α)-campestan-3-one + dioxygen + NADPH => (22S,24R)-22-hydroxy-5α-ergostan-3-one + H2O + NADP+ (EC 1.14.13; RXN-4230)
   no enzyme is linked to this step in the database
9. (22S,24R)-22-hydroxy-5α-ergostan-3-one + a reduced two electron carrier => 6-deoxocathasterone + an oxidized electron carrier (EC 1.1; RXN-4228)
   no enzyme is linked to this step in the database
   follows step 6
10. (5α)-campestan-3-one + a reduced two electron carrier => campestanol + an oxidized electron carrier (EC 1.1; RXN-712)
   no enzyme is linked to this step in the database
   follows step 7
11. H+ + campestanol + dioxygen + NADPH => 6-deoxocathasterone + H2O + NADP+ (EC 1.14.13; RXN-773)
   enzyme: campestanol hydroxylase, encoded by SPIPO2G0104100, SPIPO10G0030400
12. 6-deoxocathasterone + dioxygen + a reduced two electron carrier => 6-deoxoteasterone + H2O + an oxidized electron carrier (EC 1.14.99; RXN-774)
   enzyme: 6-deoxocathasterone hydroxylase, encoded by SPIPO23G0002100
   follows step 9
13. 6-deoxoteasterone + an oxidized electron carrier => 3-dehydro-6-deoxoteasterone + a reduced two electron carrier (EC 1.1; RXN-775)
   no enzyme is linked to this step in the database
14. (22S,24R)-22-hydroxy-5α-ergostan-3-one + dioxygen + NADPH + H+ => 3-dehydro-6-deoxoteasterone + NADP+ + H2O (EC 1.14.13.112; RXN-11101)
   enzyme: (22S)-22-hydroxy-5alpha-campestan-3-one C-23 hydroxylase, encoded by SPIPO3G0092100
   follows step 6
15. H+ + (22α)-hydroxy-campest-4-en-3-one + NADPH + dioxygen => (22R,23R)-22,23-dihydroxy-campest-4-en-3-one + NADP+ + H2O (EC 1.14.13; RXN-11530)
   enzyme: (22S)-22-hydroxy-campest-4-en-3-one C-23 hydroxylase, encoded by SPIPO3G0092100
   follows step 5
16. H+ + (22α)-hydroxy-campesterol + NADPH + dioxygen => (22R,23R)-22,23-dihydroxycampesterol + NADP+ + H2O (EC 1.14.13; RXN-11529)
   enzyme: (22S)-22-hydroxy-campesterol C-23 hydroxylase, encoded by SPIPO3G0092100
   follows step 4
17. (22R,23R)-22,23-dihydroxycampesterol + an oxidized electron carrier => (22R,23R)-22,23-dihydroxy-campest-4-en-3-one + a reduced two electron carrier (EC 1.1.99; RXN-11533)
   no enzyme is linked to this step in the database
18. (22R,23R)-22,23-dihydroxy-campest-4-en-3-one + a reduced two electron carrier => 3-dehydro-6-deoxoteasterone + an oxidized electron carrier (EC 1.1; RXN-11534)
   no enzyme is linked to this step in the database
   follows step 15
19. 3-dehydro-6-deoxoteasterone + a reduced two electron carrier => 6-deoxotyphasterol + an oxidized electron carrier (EC 1.1; RXN-776)
   no enzyme is linked to this step in the database
   follows step 14, 13
20. a reduced two electron carrier + (22S,24R)-22-hydroxy-5α-ergostan-3-one => 3-epi-6-deoxocathasterone + an oxidized electron carrier (EC 1.1.99; RXN-11532)
   no enzyme is linked to this step in the database
   follows step 6
21. H+ + 3-epi-6-deoxocathasterone + NADPH + dioxygen => 6-deoxotyphasterol + NADP+ + H2O (EC 1.14.13; RXN-11531)
   enzyme: 3-epi-6-deoxocathasterone C-23 hydroxylase, encoded by SPIPO3G0092100

Genes (4): SPIPO2G0104100, SPIPO10G0030400, SPIPO23G0002100, SPIPO3G0092100

Identifier: PWY-2582
Synonyms: brassinosteroid biosynthesis - C-22 oxidation branch
Pathway class: Brassinosteroid Biosynthesis
Part of: superpathway of C28 brassinosteroid biosynthesis
Linked pathways: 6-deoxotyphasterol -> brassinosteroid biosynthesis I
Evidence in the reference record: experimental
References: PMID 10377996, 12376657, 17138693

Summary (from the reference record of this pathway):
Brassinosteroids are steroidal hormones that regulate the growth and development of plants. Brassinosteroids are C27, C28 and C29 steroids depending on their C-24 alkyl substituents. More than 50 free, naturally occurring brassinosteroids have been identified in plants, of which brassinolide (BL) is the most biologically active C28, and together with its C28 congeners, is distributed widely in the plant kingdom [PMID 15012241]. The biosynthesis pathway of brassinolide was initially elucidated using cultured Catharanthus roseus cells. Extensive metabolic studies suggested parallel-branched brassinolide pathways, namely the early and late C-6 oxidation pathways [PMID 14502988]. It has been proposed that the late C-6 oxidation pathway plays a predominant role in the light, whereas the early C-6 oxidation pathway is dominant in the dark (see brassinosteroid biosynthesis I) [PMID 10982435]. Recent studies suggest that there is a crosstalk between these parallel pathways, implying that they are not totally autonomous. The operation of an early C-22 oxidation branch of the brassinosteroid biosynthetic pathway has also been demonstrated [PMID 12376657]. The existence of this alternative biosynthesis branch has been postulated from the study of the Arabidopsis thaliana sax1 and det2 mutants. This novel bypass pathway is composed of C22-hydroxylated compounds. The sax1 phenotype could be rescued by application of synthetic 22α-hydroxy-campest-4-en-3-one and 22α-hydroxy-5α-campestan-3-one. These compounds have since been detected in planta [PMID 12376657, 11489171]. This C22α-hydroxy pathway seems to be active in the dark as, under those conditions, its compounds can also phenotypically restore dwf4 and det2 [PMID 10377996]. The Arabidopsis DWF4 which encodes a CYP90B1 monooxygenase was subsequently cloned. In vitro kinetic analysis showed that the Km value for campesterol was 9 times lower than that for campestanol, and that the catalytic efficiency (Kcat/Km) for campesterol was 325 times higher than that for campestanol [PMID 16460510]. In Arabidopsis seedlings, the concentration of campesterol was found to be 58 times higher than that of campestanol. Taken together it suggests that campesterol is the major substrate of CYP90B1 and that the C-22 hydroxylation branch is the main route of brassinosteroid biosynthesis in plants (at least in Arabidopsis) [PMID 16460510]. Additional shortcuts by C-23 hydroxylation have also been detected recently [PMID 17138693].
